A KEGG organism pathway
Organism: Thiosulfativibrio zosterae (Prokaryotes > Bacteria > other Gammaproteobacteria > Thiosulfativibrio)
Projected from a reference pathway through KEGG orthologs, so not all of it need apply to this organism.

Interactions and regulation (reference wiring, genes placed by orthology)
* Orthophosphate is linked to the complex of pstB + pstA + THMIRHAT_06260 [pstC] + pstS (relation type not given).
* Nitrate/Nitrite/Cyanate is linked to the complex of nrtC/THMIRHAT_14720 [nrtC] + nrtB/THMIRHAT_14730 [nrtB] + nrtA/THMIRHAT_14740 [nrtA] (relation type not given).
* Lipopolysaccharide is linked to tagH (relation type not given).
* Fe3+ is linked to the complex of THMIRHAT_18980 [afuC] + THMIRHAT_18960 [afuB] + THMIRHAT_18970 [afuA] (relation type not given).
* Molybdate is linked to the complex of modC + modB + modA_1/modA_2/THMIRHAT_00970 [modA] (relation type not given).
* Lipoprotein is linked to the complex of lolD + THMIRHAT_12900 [lolC_E_F] (relation type not given).
* Putrescine is linked to the complex of THMIRHAT_21930 [potI] + THMIRHAT_21910 [potG] + potF + THMIRHAT_21920 [potH] (relation type not given).
* Lipopolysaccharide is linked to the complex of THMIRHAT_09530 [lptB] + yjgQ + THMIRHAT_05250 [lptF] (relation type not given).
* Phospholipid is linked to the complex of mlaF + THMIRHAT_09600 [mlaE] + THMIRHAT_09620 [mlaC] + THMIRHAT_09610 [mlaD] + THMIRHAT_09630 [mlaB] (relation type not given).
* Adenosine/Inosine/Uridine is linked to the complex of THMIRHAT_16520 [bmpA] + THMIRHAT_16380 [nupC] + THMIRHAT_16360 [nupA] + THMIRHAT_16370 [nupB] (relation type not given).
* Zinc cation is linked to the complex of znuC + znuB + znuA (relation type not given).
* Zinc cation/Manganese/Fe2+ is linked to the complex of mntB + mntD + mntC + mntA (relation type not given).

Genes
* nrtA (THMIRHAT_11990): nitrate ABC transporter substrate-binding protein [K15576]
* THMIRHAT_14740: nitrate ABC transporter substrate-binding protein [K15576]
* nrtB (THMIRHAT_12000): nitrate ABC transporter, permease protein [K15577]
* THMIRHAT_14730: nitrate transporter [K15577]
* nrtC (THMIRHAT_12010): nitrate/sulfonate/bicarbonate ABC transporter ATP-binding protein [K15578; EC 7.3.2.4]
* THMIRHAT_14720: nitrate ABC transporter ATP-binding protein [K15578; EC 7.3.2.4]
* THMIRHAT_00970: ABC transporter substrate-binding protein [K02020]
* modA_1 (THMIRHAT_02700): molybdate-binding periplasmic protein ModA [K02020]
* modA_2 (THMIRHAT_23200): ABC transporter substrate-binding protein [K02020]
* modB (THMIRHAT_02710): molybdate ABC transporter permease [K02018]
* modC (THMIRHAT_02720): molybdenum import ATP-binding protein ModC [K02017; EC 7.3.2.5]
* THMIRHAT_18970: putative binding protein component of ABC iron transporter [K02012]
* THMIRHAT_18960: iron ABC transporter substrate-binding protein [K02011]
* THMIRHAT_18980: hypothetical protein [K02010; EC 7.2.2.7]
* potF (THMIRHAT_21900): putrescine-binding periplasmic protein [K11073]
* THMIRHAT_21930: putrescine ABC transporter permease PotI [K11074]
* THMIRHAT_21920: putrescine ABC transporter permease [K11075]
* THMIRHAT_21910: polyamine-transporting ATPase [K11076; EC 7.6.2.16]
* THMIRHAT_09620: signal peptidase [K07323]
* THMIRHAT_09610: outer membrane lipid asymmetry maintenance protein MlaD [K02067]
* THMIRHAT_09600: ABC transporter permease [K02066]
* THMIRHAT_09630: hypothetical protein [K07122]
* mlaF (THMIRHAT_09590): ABC transporter ATP-binding protein [K02065]
* THMIRHAT_16520: BMP family ABC transporter substrate-binding protein [K07335]
* THMIRHAT_16370: ABC transporter permease [K23535]
* THMIRHAT_16380: ABC transporter permease [K23536]
* THMIRHAT_16360: ABC transporter [K23537]
* pstS (THMIRHAT_06330): phosphate-binding protein PstS [K02040]
* THMIRHAT_06260: phosphate ABC transporter permease [K02037]
* pstA (THMIRHAT_06270): phosphate transport system permease protein PstA [K02038]
* pstB (THMIRHAT_06280): phosphate import ATP-binding protein PstB [K02036; EC 7.3.2.1]
* znuA (THMIRHAT_06680): zinc ABC transporter substrate-binding protein [K09815]
* znuB (THMIRHAT_06660): membrane protein [K09816]
* znuC (THMIRHAT_06670): zinc import ATP-binding protein ZnuC [K09817; EC 7.2.2.20]
* mntA (THMIRHAT_01580): manganese-binding lipoprotein MntA [K11707]
* mntC (THMIRHAT_01600): manganese transport system membrane protein MntC [K11708]
* mntD (THMIRHAT_01610): manganese transport system membrane protein MntD [K11709]
* mntB (THMIRHAT_01590): manganese transport system ATP-binding protein MntB [K11710; EC 7.2.2.5]
* tagH (THMIRHAT_20530): teichoic acid ABC transporter ATP-binding protein [K09691; EC 7.5.2.14]
* THMIRHAT_12900: lipoprotein releasing system protein [K09808]
* lolD (THMIRHAT_12910): lipoprotein-releasing system ATP-binding protein LolD [K09810; EC 7.6.2.-]
* THMIRHAT_05250: LPS export ABC transporter permease LptF [K07091]
* yjgQ (THMIRHAT_05260): LPS export ABC transporter permease LptG [K11720]
* THMIRHAT_09530: ABC transporter ATP-binding protein [K06861; EC 7.5.2.5]
* msbA (THMIRHAT_17800): lipid A export ATP-binding/permease protein MsbA [K11085; EC 7.5.2.6]
* THMIRHAT_19960: ABC transporter [K12541]
* THMIRHAT_20320: peptidase [K12536]

Name of this pathway: ABC transporters - Thiosulfativibrio zosterae
KEGG pathway tzo02010
Class: Environmental Information Processing > Membrane transport
